Organism: Arabidopsis thaliana
Source: MapMan bin assignment (MapMan store resource 532)

Genes assigned to this bin (1):
- AT1G80380 (P-loop containing nucleoside triphosphate hydrolases superfamily protein)

MapMan bin: Photosynthesis > photorespiration > glycerate kinase
Identifier: 1.3.7
Parent bin: Photosynthesis > photorespiration
